Organism: Cajanus cajan
Source: PlantRegMap
Method: promoter motif matches that lie in conserved elements or pass the FunTFBS conservation filter

Targets with a functional binding site (FunTFBS) (30):
C.cajan_00279, C.cajan_00971, C.cajan_03694, C.cajan_06524, C.cajan_09408, C.cajan_09758, C.cajan_10052, C.cajan_11755, C.cajan_13866, C.cajan_15656, C.cajan_16407, C.cajan_16737, C.cajan_18348, C.cajan_18482, C.cajan_20733, C.cajan_23911, C.cajan_24640, C.cajan_25011, C.cajan_26562, C.cajan_26931, C.cajan_30472, C.cajan_31502, C.cajan_35342, C.cajan_37301, C.cajan_37948,
C.cajan_38460, C.cajan_38967, C.cajan_44443, C.cajan_45399, C.cajan_46730

Targets with a motif in a conserved element (113):
C.cajan_21614, C.cajan_01550, C.cajan_34239, C.cajan_24060, C.cajan_14818, C.cajan_44520, C.cajan_31876, C.cajan_27918, C.cajan_27608, C.cajan_18717, C.cajan_07537, C.cajan_22799, C.cajan_07340, C.cajan_01848, C.cajan_32017, C.cajan_26810, C.cajan_42202, C.cajan_19477, C.cajan_04132, C.cajan_10864, C.cajan_17841, C.cajan_38675, C.cajan_20853, C.cajan_24196, C.cajan_03613,
C.cajan_24766, C.cajan_12049, C.cajan_32127, C.cajan_09273, C.cajan_01514, C.cajan_17705, C.cajan_19484, C.cajan_20491, C.cajan_12595, C.cajan_11574, C.cajan_18272, C.cajan_27909, C.cajan_04303, C.cajan_15526, C.cajan_41515, C.cajan_34105, C.cajan_14848, C.cajan_24067, C.cajan_27156, C.cajan_20418, C.cajan_42710, C.cajan_28334, C.cajan_10708, C.cajan_20699, C.cajan_13189,
C.cajan_18123, C.cajan_27628, C.cajan_25144, C.cajan_05331, C.cajan_28230, C.cajan_03139, C.cajan_30483, C.cajan_04074, C.cajan_18088, C.cajan_04552, C.cajan_29427, C.cajan_02393, C.cajan_38786, C.cajan_00170, C.cajan_16563, C.cajan_37011, C.cajan_29189, C.cajan_01533, C.cajan_31753, C.cajan_25030, C.cajan_10442, C.cajan_10087, C.cajan_31869, C.cajan_12952, C.cajan_38998,
C.cajan_18720, C.cajan_46140, C.cajan_22158, C.cajan_32194, C.cajan_13892, C.cajan_23928, C.cajan_40078, C.cajan_37966, C.cajan_30171, C.cajan_28736, C.cajan_12597, C.cajan_25698, C.cajan_13500, C.cajan_34679, C.cajan_03128, C.cajan_35963, C.cajan_00062, C.cajan_00296, C.cajan_12973, C.cajan_06241, C.cajan_05688, C.cajan_31002, C.cajan_12781, C.cajan_11841, C.cajan_29425,
C.cajan_13590, C.cajan_09675, C.cajan_15154, C.cajan_10783, C.cajan_12227, C.cajan_05916, C.cajan_16960, C.cajan_18640, C.cajan_18220, C.cajan_42336, C.cajan_25085, C.cajan_15642, C.cajan_27224

Regulon: C.cajan_13788 targets
